Organism: Thiocapsa roseopersicina. Proteins placed by automatic annotation (unreviewed entries).

Sub-pathway: sulfite from sulfate
Step 1 of 3: sulfate adenylyltransferase (EC 2.7.7.4). Genes: sat (SAMN05421783_11714, A0A1H2ZSY6), cysD (SAMN05421783_12812, A0A1H3BWP9)
  sulfate + ATP + H(+) = adenosine 5'-phosphosulfate + diphosphate [RHEA:18133]
Step 1 of 3: sulfate adenylyltransferase (EC 2.7.7.4); adenylyl-sulfate kinase (EC 2.7.1.25). Genes: cysN (SAMN05421783_12813, A0A1H3BXC6)
  sulfate + ATP + H(+) = adenosine 5'-phosphosulfate + diphosphate [RHEA:18133]
  adenosine 5'-phosphosulfate + ATP = 3'-phosphoadenylyl sulfate + ADP + H(+) [RHEA:24152]
Step 2 of 3: adenylyl-sulfate kinase (EC 2.7.1.25). Genes: cysC (SAMN05421783_11729, A0A1H2ZT53)
  adenosine 5'-phosphosulfate + ATP = 3'-phosphoadenylyl sulfate + ADP + H(+) [RHEA:24152]
Step 3 of 3: phosphoadenylyl-sulfate reductase (thioredoxin) (EC 1.8.4.8). Genes: cysH (SAMN05421783_107104, A0A1H2VNS5)
  [thioredoxin]-disulfide + sulfite + adenosine 3',5'-bisphosphate + 2 H(+) = [thioredoxin]-dithiol + 3'-phosphoadenylyl sulfate [RHEA:11724]

Sub-pathway: hydrogen sulfide from sulfite (NADPH route)
Step 1 of 1: assimilatory sulfite reductase (NADPH) (EC 1.8.1.2). Genes: cysI (SAMN05421783_107103, A0A1H2VNR1), SAMN05421783_107102 (A0A1H2VNT5)
  hydrogen sulfide + 3 NADP(+) + 3 H2O = sulfite + 3 NADPH + 4 H(+) [RHEA:13801]

Pathway: hydrogen sulfide biosynthesis (sulfur metabolism) in Thiocapsa roseopersicina.
